A KEGG organism pathway
Organism: Amycolatopsis sp. YIM 10 (Prokaryotes > Bacteria > Actinomycetota > Amycolatopsis)
Genes are placed on KEGG's reference pathway by orthology. The organism may not use every step.

Reaction sequence 1 (genes listed for only part of it)
(1) Triacylglycerol => 1,2-Diacyl-sn-glycerol. Triacylglycerol + H2O <=> 1,2-Diacyl-sn-glycerol + Fatty acid (R02250, EC 3.1.1.3). Catalysed by triacylglycerol lipase: estA (YIM_27435).
(2) 1,2-Diacyl-sn-glycerol => 1-Acylglycerol. 1,2-Diacyl-sn-glycerol + H2O <=> 1-Acylglycerol + Fatty acid (R02687, EC 3.1.1.3). Catalysed by triacylglycerol lipase: estA.
(3) 1-Acylglycerol => Glycerol. Reaction R01351. No gene is listed for this step.

Further reactions
- 1-Acyl-sn-glycerol 3-phosphate => Phosphatidate. Phosphatidate + CoA <=> 1-Acyl-sn-glycerol 3-phosphate + Acyl-CoA (R02241, EC 2.3.1.51). Catalysed by 1-acyl-sn-glycerol-3-phosphate acyltransferase: plsC7 (YIM_46210), plsC4 (YIM_14145), plsC5 (YIM_31305).
- 1,2-Diacyl-sn-glycerol => Triacylglycerol. Triacylglycerol + CoA <=> 1,2-Diacyl-sn-glycerol + Acyl-CoA (R02251, EC 2.3.1.20). Catalysed by wax synthase / diacylglycerol O-acyltransferase: tgs1 (YIM_05585), tgs2 (YIM_06050), tgs3 (YIM_12930), YIM_35445; diacylglycerol O-acyltransferase / trehalose O-mycolyltransferase / mycolyltransferase Ag85: fbpA1 (YIM_32785), fbpB1 (YIM_26405).
- sn-Glycerol 3-phosphate => Glycerol. sn-Glycerol 3-phosphate + H2O <=> Glycerol + Orthophosphate (R00841, EC 3.1.3.21). Catalysed by glycerol-1-phosphatase: yutF (YIM_31410).
- Glycerol => sn-Glycerol 3-phosphate. ATP + Glycerol <=> ADP + sn-Glycerol 3-phosphate (R00847, EC 2.7.1.30). Catalysed by glycerol kinase: glpK (YIM_43035).
- 1,2-Diacyl-sn-glycerol => Phosphatidate. ATP + 1,2-Diacyl-sn-glycerol <=> ADP + Phosphatidate (R02240, EC 2.7.1.107). Catalysed by diacylglycerol kinase (ATP): dagK2 (YIM_27225).
- Digalactosyl-diacylglycerol => 1,2-Diacyl-3-beta-D-galactosyl-sn-glycerol. Digalactosyl-diacylglycerol + H2O <=> 1,2-Diacyl-3-beta-D-galactosyl-sn-glycerol + D-Galactose (R04470, EC 3.2.1.22). Catalysed by alpha-galactosidase: agaA5 (YIM_43295), agaA1 (YIM_14815), agaA2 (YIM_15990), agaA3 (YIM_26800), agaA4 (YIM_28715).
- 1,2-Diacyl-sn-glycerol => 1,2-Diacyl-3-alpha-D-glucosyl-sn-glycerol. UDP-glucose + 1,2-Diacyl-sn-glycerol <=> UDP + 1,2-Diacyl-3-alpha-D-glucosyl-sn-glycerol (R10850, EC 2.4.1.337). Catalysed by 1,2-diacylglycerol 3-alpha-glucosyltransferase: pimA1 (YIM_01070).
- Glycerone => Glycerone phosphate. Phosphoenolpyruvate + Glycerone <=> Pyruvate + Glycerone phosphate (R01012, EC 2.7.1.121). Catalysed by phosphoenolpyruvate---glycerone phosphotransferase subunit DhaK: dhaK1 (YIM_06485); phosphoenolpyruvate---glycerone phosphotransferase subunit DhaL: dhaL (YIM_06490); phosphoenolpyruvate---glycerone phosphotransferase subunit DhaM: dhaM (YIM_06495).
- D-Glyceraldehyde <=> D-Glycerate. D-Glyceraldehyde + NAD+ + H2O <=> D-Glycerate + NADH + H+ (R01752, EC 1.2.1.3). Catalysed by aldehyde dehydrogenase (NAD+): aldA4 (YIM_43195), ald2 (YIM_06090), geoB1 (YIM_21910), geoB2 (YIM_21995), puuC1 (YIM_23080), geoB3 (YIM_30345).
- D-Glycerate => 2-Phospho-D-glycerate. D-Glycerate + ATP <=> 2-Phospho-D-glycerate + ADP (R08572, EC 2.7.1.165). Catalysed by glycerate 2-kinase: garK2 (YIM_19235), garK1 (YIM_10355), glxK1 (YIM_16205), glxK2 (YIM_16380), garK3 (YIM_30430).
- Glycerol <=> D-Glyceraldehyde. Glycerol + NADP+ <=> D-Glyceraldehyde + NADPH + H+ (R01041, EC 1.1.1.2). Catalysed by alcohol dehydrogenase (NADP+): adhA (YIM_46020).

The pathway described above: Glycerolipid metabolism - Amycolatopsis sp. YIM 10
KEGG pathway amyy00561
Class: Metabolism > Lipid metabolism
